One subsystem of Path2Models BMID000000142071, a genome-scale metabolic model of Cyanobacterium stanieri (strain ATCC 29140 / PCC 7202): 2 reactions and 2 genes.
The model assigns no subsystems; reactions are grouped by the KEGG pathway of their KEGG reaction, so a group may be only a fragment of its pathway. Arrows are two-way because the pipeline did not curate directions.

- H2O + 4-Fluoromuconolactone <-> 2 H(+) + maleylacetate + fluoride in the intracellular. 4-fluoromuconolactone lactonohydrolase (EC 3.1.1.45), encoded by Cyast_1523 or Cyast_2203.
- H2O + 5-Fluoromuconolactone <-> 2 H(+) + maleylacetate + fluoride in the intracellular. 5-fluoromuconolactone lactonohydrolase (EC 3.1.1.45), encoded by Cyast_1523 or Cyast_2203.

Genes: Cyast_1523, Cyast_2203

Subsystem: Fluorobenzoate degradation